Organism: Kutzneria buriramensis. Proteins placed by automatic annotation (unreviewed entries).

Other members. Genes: BCF44_13323 (A0A3E0GTR7), BCF44_12497 (A0A3E0GXR0)

Pathway: xylan degradation (glycan degradation) in Kutzneria buriramensis.
